3-deoxy-D-manno-octulosonate biosynthesis in Pseudidiomarina atlantica

Class: Carbohydrate biosynthesis. Proteins placed by automatic annotation (unreviewed entries).

Sub-pathway: 3-deoxy-D-manno-octulosonate from D-ribulose 5-phosphate
Step 2 of 3: 3-deoxy-8-phosphooctulonate synthase (EC 2.5.1.55). Genes: kdsA (IDAT_07745, A0A094IRZ3)
  D-arabinose 5-phosphate + phosphoenolpyruvate + H2O = 3-deoxy-alpha-D-manno-2-octulosonate-8-phosphate + phosphate [RHEA:14053]
